Chloroalkane and chloroalkene degradation in Slackia isoflavoniconvertens (metagenomic species pangenome msp_0794)
Subsystem of Gut microbiome atlas model msp_0794, a genome-scale metabolic model of Slackia isoflavoniconvertens (metagenomic species pangenome msp_0794). It holds 8 reactions.
The model file names no subsystems; reactions are grouped by the subsystem or pathway that their identifiers have in BiGG, VMH, KEGG or MetaCyc, so a group may be only a fragment of its pathway.

reaction | equation | compartment | EC | gene rule | PMID
1,2-Dichloroethane halidohydrolase | H2O + Dutch liquid <=> H+ + Cl- + 2-Chloroethanol | cytosol | 3.8.1.5 | - | -
trans-1,3-Dichloropropene chlorohydrolase | H2O + trans-1,3-Dichloropropene <=> H+ + Cl- + trans-3-Chloro-2-propene-1-ol | cytosol | 3.8.1.5 | - | -
cis-1,3-Dichloropropene chlorohydrolase | H2O + cis-1,3-Dichloropropene <=> H+ + Cl- + cis-3-Chloro-2-propene-1-ol | cytosol | 3.8.1.5 | - | -
cis-3-Chloro-2-propene-1-ol:NAD+ oxidoreductase | NAD + cis-3-Chloro-2-propene-1-ol <=> NADH + H+ + cis-3-Chloroallyl aldehyde | cytosol | 1.1.1.1 | - | -
rxn06890 | H2O + cis-3-Chloroallyl aldehyde => 3 H+ + cis-3-Chloroacrylic acid | cytosol | 1.2.1.3 | - | -
trans-3-Chloro-2-propene-1-ol:NAD+ oxidoreductase | NAD + trans-3-Chloro-2-propene-1-ol <=> NADH + H+ + 3-Chloroallyl aldehyde | cytosol | 1.1.1.1 | - | -
rxn03552 | H2O + 3-Chloroallyl aldehyde => 3 H+ + trans-3-Chloroacrylic acid | cytosol | 1.2.1.3 | - | -
Chloroacetaldehyde:NAD+ oxidoreductase | H2O + NAD + 2-Chloroethanal => NADH + 2 H+ + Chloroacetic acid | cytosol | 1.2.1.3 | - | -